L-arginine degradation via ADI pathway in Borrelia crocidurae DOU

Class: Amino-acid degradation. Proteins placed by automatic annotation (unreviewed entries).

Sub-pathway: carbamoyl phosphate from L-arginine
Step 1 of 2: arginine deiminase (EC 3.5.3.6). Genes: arcA (BCD_0842, W5SJU2)
  L-arginine + H2O = L-citrulline + NH4(+) [RHEA:19597]
